# Pavir.5KG129400 targets

Organism: Panicum virgatum
Source: PlantRegMap
Method: promoter motif matches that lie in conserved elements or pass the FunTFBS conservation filter

Targets with a functional binding site (FunTFBS) (106):
Pavir.3NG103100, Pavir.9NG273700, Pavir.1NG155500, Pavir.2KG037000, Pavir.9KG088100, Pavir.1KG320600, Pavir.5KG194700, Pavir.7KG139200, Pavir.6KG395100, Pavir.1KG087900, Pavir.4NG029500, Pavir.6NG281600, Pavir.9KG528000, Pavir.3KG308900, Pavir.9KG571300, Pavir.7KG130300, Pavir.1NG322900, Pavir.2KG499100, Pavir.6KG210000, Pavir.1NG311000, Pavir.1KG229700, Pavir.2KG467600, Pavir.8KG189500, Pavir.9NG294500, Pavir.4KG147600,
Pavir.6NG055800, Pavir.5NG558900, Pavir.4NG042000, Pavir.1NG388400, Pavir.9NG394300, Pavir.3NG119100, Pavir.2NG587200, Pavir.4KG152200, Pavir.3NG006300, Pavir.3NG043900, Pavir.1NG396100, Pavir.1NG182800, Pavir.9NG538800, Pavir.3KG561700, Pavir.5KG271100, Pavir.1NG013500, Pavir.3KG385300, Pavir.3KG219600, Pavir.9NG017600, Pavir.9KG047700, Pavir.2NG565600, Pavir.J103000, Pavir.4KG036000, Pavir.2NG568700, Pavir.9KG002200,
Pavir.3KG566400, Pavir.1KG080400, Pavir.8NG078700, Pavir.2KG137100, Pavir.7KG373900, Pavir.2NG498400, Pavir.2NG233600, Pavir.6KG078700, Pavir.8KG042700, Pavir.4KG293900, Pavir.6KG299800, Pavir.5KG313300, Pavir.4NG009700, Pavir.9NG739700, Pavir.5KG400500, Pavir.8NG050800, Pavir.1NG233100, Pavir.9KG371100, Pavir.9KG177400, Pavir.8KG097200, Pavir.3NG242500, Pavir.9KG090500, Pavir.9NG694900, Pavir.4KG214500, Pavir.5NG136400,
Pavir.5KG305500, Pavir.6KG333600, Pavir.2KG014800, Pavir.3KG564700, Pavir.5KG454200, Pavir.1KG349800, Pavir.8KG068600, Pavir.3NG312500, Pavir.9NG227400, Pavir.2KG027800, Pavir.4KG101400, Pavir.9KG080200, Pavir.7KG320200, Pavir.9KG622200, Pavir.1NG488000, Pavir.3NG245600, Pavir.7NG418700, Pavir.3NG282500, Pavir.7NG139700, Pavir.9NG124500, Pavir.5NG419200, Pavir.4KG340700, Pavir.6KG225000, Pavir.9NG334100, Pavir.1NG238400,
Pavir.6KG050100, Pavir.9NG739800, Pavir.5NG578500, Pavir.6KG278300, Pavir.2NG635100, Pavir.9NG104100

Targets with a motif in a conserved element (116):
Pavir.6NG294600, Pavir.4NG079900, Pavir.6NG080700, Pavir.2KG038100, Pavir.3NG276000, Pavir.2KG033100, Pavir.2KG482100, Pavir.4NG184800, Pavir.3KG025400, Pavir.8NG228000, Pavir.2KG202100, Pavir.9NG652800, Pavir.3KG185500, Pavir.6KG169700, Pavir.1NG461100, Pavir.5NG193300, Pavir.1NG443900, Pavir.1KG154200, Pavir.4NG060400, Pavir.9NG412200, Pavir.8KG282700, Pavir.8KG389900, Pavir.3NG082400, Pavir.6NG080900, Pavir.4NG228300,
Pavir.6KG354500, Pavir.9NG139500, Pavir.1NG455100, Pavir.2NG532300, Pavir.6NG286600, Pavir.6KG344500, Pavir.6KG134400, Pavir.9NG773700, Pavir.1KG408700, Pavir.5KG705400, Pavir.2NG452200, Pavir.2KG589400, Pavir.5NG647600, Pavir.9NG363700, Pavir.5KG038100, Pavir.5KG048900, Pavir.4NG123600, Pavir.6NG044800, Pavir.4KG281200, Pavir.7NG079100, Pavir.3KG098600, Pavir.3NG175500, Pavir.3KG243600, Pavir.7KG006600, Pavir.9NG060200,
Pavir.5KG539300, Pavir.1NG472200, Pavir.3KG512900, Pavir.7KG336100, Pavir.2KG022400, Pavir.4KG083000, Pavir.7KG299500, Pavir.J092700, Pavir.8KG204000, Pavir.2NG560500, Pavir.4NG184700, Pavir.3NG159400, Pavir.1KG318100, Pavir.4KG307900, Pavir.7KG422500, Pavir.6KG078100, Pavir.7KG228900, Pavir.2NG324200, Pavir.8NG199700, Pavir.5KG327100, Pavir.1KG540500, Pavir.5NG302100, Pavir.9KG230900, Pavir.1NG007400, Pavir.5KG761200,
Pavir.J508500, Pavir.7NG160700, Pavir.3KG136400, Pavir.5KG290800, Pavir.5KG698600, Pavir.2NG364000, Pavir.2KG487600, Pavir.3NG107200, Pavir.3KG550000, Pavir.6KG195500, Pavir.9NG407100, Pavir.9NG339000, Pavir.5KG671700, Pavir.7NG347700, Pavir.4KG168000, Pavir.1NG110200, Pavir.3KG410600, Pavir.6KG080400, Pavir.5NG433200, Pavir.2KG475200, Pavir.2KG343700, Pavir.7NG080800, Pavir.5KG524100, Pavir.4NG184900, Pavir.2KG519800,
Pavir.4KG197900, Pavir.2KG082900, Pavir.2KG396600, Pavir.7KG053300, Pavir.9NG534400, Pavir.6KG141500, Pavir.5NG236800, Pavir.6KG270500, Pavir.5KG633300, Pavir.7KG022900, Pavir.8KG312200, Pavir.3KG361200, Pavir.1NG357500, Pavir.J694500, Pavir.J470800, Pavir.1NG561100
